Thiamine metabolism in Bacteroides faecis ERR1022362
Subsystem of AGORA2 Bacteroides faecis ERR1022362, a genome-scale metabolic model of Bacteroides faecis ERR1022362, version 2.01. It holds 7 reactions and 8 genes.

reaction | equation | compartment | EC | gene rule | PMID
AHMMPS: 4-amino-5-hydroxymethyl-2-methylpyrimidine synthetase | 5-amino-1-(5-phospho-D-ribosyl)imidazole + Water -> 4-Amino-5-hydroxymethyl-2-methylpyrimidine + glycolaldehyde + 0.5 O2 + hydrogenphosphate | cytosol | - | ERR1022362.contigs.RAST.CDS.2914 | -
HMPK1: hydroxymethylpyrimidine kinase (ATP) | 4-Amino-5-hydroxymethyl-2-methylpyrimidine + ATP -> 4-Amino-2-methyl-5-phosphomethylpyrimidine + ADP + proton | cytosol | 2.7.1.49 | ERR1022362.contigs.RAST.CDS.928 | -
PMPK: phosphomethylpyrimidine kinase | 4-Amino-2-methyl-5-phosphomethylpyrimidine + ATP -> 2-Methyl-4-amino-5-hydroxymethylpyrimidine diphosphate + ADP | cytosol | 2.7.4.7 | ERR1022362.contigs.RAST.CDS.928 | -
TMPPP: thiamine-phosphate diphosphorylase | 2-Methyl-4-amino-5-hydroxymethylpyrimidine diphosphate + 4-Methyl-5-(2-phosphoethyl)-thiazole + proton -> Diphosphate + Thiamin monophosphate | cytosol | 2.5.1.3 | ERR1022362.contigs.RAST.CDS.2916 | -
TMPK: thiamine-phosphate kinase | ATP + Thiamin monophosphate -> ADP + Thiamine diphosphate | cytosol | 2.7.4.16 | ERR1022362.contigs.RAST.CDS.2856 | -
THZPSN: thiazole phosphate synthesis | ATP + L-cysteine + 1-deoxy-D-xylulose 5-phosphate + L-tyrosine -> 4-Hydroxy-benzyl alcohol + 4-Methyl-5-(2-phosphoethyl)-thiazole + L-alanine + AMP + Carbon dioxide + Water + proton + Diphosphate | cytosol | - | ERR1022362.contigs.RAST.CDS.2912 and ERR1022362.contigs.RAST.CDS.2917 and unknown gene and ERR1022362.contigs.RAST.CDS.2915 and unknown genes | -
TMDPK: Thiamin Pyrophosphokinase (Ec 2.7.6.2) | ATP + Thiamin -> AMP + proton + Thiamine diphosphate | cytosol | 2.7.6.2 | ERR1022362.contigs.RAST.CDS.4996 | -